Organism: Salibacterium salarium. Proteins placed by automatic annotation (unreviewed entries).

Sub-pathway: isopentenyl diphosphate from 1-deoxy-D-xylulose 5-phosphate
Step 1 of 6: 1-deoxy-D-xylulose-5-phosphate reductoisomerase (EC 1.1.1.267). Genes: dxr (D7Z54_11255, A0A3R9QL46), dxr (D7Z54_13855, A0A428N2Y0)
  2-C-methyl-D-erythritol 4-phosphate + NADP(+) = 1-deoxy-D-xylulose 5-phosphate + NADPH + H(+) [RHEA:13717]
Step 2 of 6: 2-C-methyl-D-erythritol 4-phosphate cytidylyltransferase (EC 2.7.7.60). Genes: ispD (D7Z54_29655, A0A3R9QG22), ispD (D7Z54_31215, A0A3R9R8A4)
  2-C-methyl-D-erythritol 4-phosphate + CTP + H(+) = 4-CDP-2-C-methyl-D-erythritol + diphosphate [RHEA:13429]
Step 3 of 6: 4-(cytidine 5'-diphospho)-2-C-methyl-D-erythritol kinase (EC 2.7.1.148). Genes: ispE (D7Z54_27970, A0A3R9QNR8), ispE (D7Z54_30490, A0A428MTV8)
  4-CDP-2-C-methyl-D-erythritol + ATP = 4-CDP-2-C-methyl-D-erythritol 2-phosphate + ADP + H(+) [RHEA:18437]
Step 4 of 6: 2-C-methyl-D-erythritol 2,4-cyclodiphosphate synthase (EC 4.6.1.12). Genes: ispF (D7Z54_31220, A0A428MTI6), ispF (D7Z54_29650, A0A428MUF1)
  4-CDP-2-C-methyl-D-erythritol 2-phosphate = 2-C-methyl-D-erythritol 2,4-cyclic diphosphate + CMP [RHEA:23864]
Step 5 of 6: (E)-4-hydroxy-3-methylbut-2-enyl-diphosphate synthase (flavodoxin) (EC 1.17.7.3). Genes: ispG (D7Z54_23395, A0A3R9P4K9), ispG (D7Z54_04995, A0A428N813)
  (2E)-4-hydroxy-3-methylbut-2-enyl diphosphate + oxidized [flavodoxin] + H2O + 2 H(+) = 2-C-methyl-D-erythritol 2,4-cyclic diphosphate + reduced [flavodoxin] [RHEA:43604]
Step 6 of 6: 4-hydroxy-3-methylbut-2-enyl diphosphate reductase (EC 1.17.7.4). Genes: ispH (D7Z54_04925, A0A428N834)
  isopentenyl diphosphate + 2 oxidized [2Fe-2S]-[ferredoxin] + H2O = (2E)-4-hydroxy-3-methylbut-2-enyl diphosphate + 2 reduced [2Fe-2S]-[ferredoxin] + 2 H(+) [RHEA:24488]
  dimethylallyl diphosphate + 2 oxidized [2Fe-2S]-[ferredoxin] + H2O = (2E)-4-hydroxy-3-methylbut-2-enyl diphosphate + 2 reduced [2Fe-2S]-[ferredoxin] + 2 H(+) [RHEA:24825]
Step 6 of 6: 4-hydroxy-3-methylbut-2-enyl diphosphate reductase (EC 1.17.7.4). Genes: ispH (D7Z54_23325, A0A428MXY5)
  dimethylallyl diphosphate + 2 oxidized [2Fe-2S]-[ferredoxin] + H2O = (2E)-4-hydroxy-3-methylbut-2-enyl diphosphate + 2 reduced [2Fe-2S]-[ferredoxin] + 2 H(+) [RHEA:24825]
  isopentenyl diphosphate + 2 oxidized [2Fe-2S]-[ferredoxin] + H2O = (2E)-4-hydroxy-3-methylbut-2-enyl diphosphate + 2 reduced [2Fe-2S]-[ferredoxin] + 2 H(+) [RHEA:24488]

Pathway: isopentenyl diphosphate biosynthesis via DXP pathway (isoprenoid biosynthesis) in Salibacterium salarium.
